Organism: Chlamydomonas reinhardtii
Source: MapMan bin assignment (PLAZA 5.0)

Genes assigned to this bin (1):
- CHLRE_12g511700v5 (uncharacterized protein)

MapMan bin: Coenzyme metabolism > prenylquinone biosynthesis > solanesyl diphosphate synthase activities > trans-long-chain prenyl diphosphate synthase (PPPS)
Identifier: 7.8.2.2
Parent bin: Coenzyme metabolism > prenylquinone biosynthesis > solanesyl diphosphate synthase activities
